# Glyoxylate and dicarboxylate metabolism - Trametes versicolor
KEGG pathway tvs00630
Organism: Trametes versicolor (Eukaryotes > Fungi > Basidiomycetes > Agaricomycetes)
The steps and any description are KEGG's general ones. This genome's genes are matched to them by orthology.
Only part of this genome's gene assignments is listed here.
Class: Metabolism > Carbohydrate metabolism

[Glyoxylate cycle (module M00012, complete in this genome)]
1. Acetyl-CoA + Oxaloacetate <=> Citrate. Citrate + CoA <=> Acetyl-CoA + H2O + Oxaloacetate (R00351, EC 2.3.3.1, 2.3.3.5). Catalysed by citrate synthase: TRAVEDRAFT_29634, TRAVEDRAFT_48824; 2-methylcitrate synthase: TRAVEDRAFT_144973.
2. Citrate <=> cis-Aconitate. Citrate <=> cis-Aconitate + H2O (R01325, EC 4.2.1.3). Catalysed by aconitate hydratase: TRAVEDRAFT_170534.
3. cis-Aconitate <=> Isocitrate. Isocitrate <=> cis-Aconitate + H2O (R01900, EC 4.2.1.3). Catalysed by aconitate hydratase: TRAVEDRAFT_170534.
4. Isocitrate => Glyoxylate. Isocitrate <=> Succinate + Glyoxylate (R00479, EC 4.1.3.1). Catalysed by isocitrate/methylisocitrate lyase: TRAVEDRAFT_157876, TRAVEDRAFT_166243.
5. Acetyl-CoA + Glyoxylate <=> (S)-Malate. (S)-Malate + CoA <=> Acetyl-CoA + H2O + Glyoxylate (R00472, EC 2.3.3.9). Catalysed by malate synthase: TRAVEDRAFT_56326.
6. (S)-Malate <=> Oxaloacetate. (S)-Malate + NAD+ <=> Oxaloacetate + NADH + H+ (R00342, EC 1.1.1.37). Catalysed by malate dehydrogenase: TRAVEDRAFT_144781, TRAVEDRAFT_64103.

[Photorespiration (module M00532, partly present)]
1. D-Ribulose 1,5-bisphosphate => 2-Phosphoglycolate + 3-Phospho-D-glycerate. Reaction R03140.
2. 2-Phosphoglycolate => Glycolate. Reaction R01334.
3. Glycolate + Oxygen <=> Glyoxylate + Hydrogen peroxide. Reaction R00475.
4. Hydrogen peroxide => Oxygen. 2 Hydrogen peroxide <=> Oxygen + 2 H2O (R00009, EC 1.11.1.6). Catalysed by catalase: TRAVEDRAFT_133329, TRAVEDRAFT_152398, TRAVEDRAFT_158944.
5. From the product of step 3: Glyoxylate + L-Glutamate => 2-Oxoglutarate + Glycine. Glycine + 2-Oxoglutarate <=> Glyoxylate + L-Glutamate (R00372, EC 2.6.1.44). Catalysed by alanine-glyoxylate transaminase / serine-glyoxylate transaminase / serine-pyruvate transaminase: TRAVEDRAFT_29244.
  Alternative to step 5: Glyoxylate => Glycine. L-Alanine + Glyoxylate <=> Pyruvate + Glycine (R00369, EC 2.6.1.44). Catalysed by alanine-glyoxylate transaminase / serine-glyoxylate transaminase / serine-pyruvate transaminase: TRAVEDRAFT_29244.
6. Glycine => L-Serine. 5,10-Methylenetetrahydrofolate + Glycine + H2O <=> Tetrahydrofolate + L-Serine (R00945, EC 2.1.2.1). Catalysed by glycine hydroxymethyltransferase: TRAVEDRAFT_157272.
7. L-Serine + Glyoxylate <=> Hydroxypyruvate + Glycine (R00588, EC 2.6.1.45). Catalysed by alanine-glyoxylate transaminase / serine-glyoxylate transaminase / serine-pyruvate transaminase: TRAVEDRAFT_29244.
8. Hydroxypyruvate => D-Glycerate. D-Glycerate + NAD+ <=> Hydroxypyruvate + NADH + H+ (R01388, EC 1.1.1.81). Catalysed by glyoxylate/hydroxypyruvate reductase: TRAVEDRAFT_129867, TRAVEDRAFT_50042. Alternatively: D-Glycerate + NADP+ <=> Hydroxypyruvate + NADPH + H+ (R01392, EC 1.1.1.79, 1.1.1.81). Catalysed by glyoxylate/hydroxypyruvate reductase: TRAVEDRAFT_129867, TRAVEDRAFT_50042.
9. D-Glycerate => 3-Phospho-D-glycerate. ATP + D-Glycerate <=> ADP + 3-Phospho-D-glycerate (R01514, EC 2.7.1.31). Catalysed by D-glycerate 3-kinase: TRAVEDRAFT_154346.
10. From the product of step 7: Glycine => Ammonia. Glycine + Tetrahydrofolate + NAD+ <=> 5,10-Methylenetetrahydrofolate + Ammonia + CO2 + NADH + H+ (R01221, EC 1.4.1.27). Catalysed by glycine cleavage system P protein (glycine dehydrogenase): TRAVEDRAFT_68131; dihydrolipoyl dehydrogenase: TRAVEDRAFT_127790; glycine cleavage system T protein (aminomethyltransferase): TRAVEDRAFT_71817; glycine cleavage system H protein: TRAVEDRAFT_158632.

[Further reactions]
  Acetyl-CoA => Acetoacetyl-CoA. 2 Acetyl-CoA <=> CoA + Acetoacetyl-CoA (R00238, EC 2.3.1.9). Catalysed by acetyl-CoA C-acetyltransferase: TRAVEDRAFT_116179.
  Oxalate => Formate. Oxalate <=> Formate + CO2 (R00522, EC 4.1.1.2). Catalysed by oxalate decarboxylase: TRAVEDRAFT_128509.
  Glycolate <=> Glyoxylate. Glycolate + NADP+ <=> Glyoxylate + NADPH + H+ (R00465, EC 1.1.1.79). Catalysed by glyoxylate/hydroxypyruvate reductase: TRAVEDRAFT_129867, TRAVEDRAFT_50042.
  L-Glutamate => L-Glutamine. ATP + L-Glutamate + Ammonia <=> ADP + Orthophosphate + L-Glutamine (R00253, EC 6.3.1.2). Catalysed by glutamine synthetase: TRAVEDRAFT_116287, TRAVEDRAFT_164678.
  Acetate => Acetyl-CoA. ATP + Acetate + CoA <=> AMP + Diphosphate + Acetyl-CoA (R00235, EC 6.2.1.1). Catalysed by acetyl-CoA synthetase: TRAVEDRAFT_67500.
  N-Formylderivatives => Formate. Formamide + H2O <=> Formate + Ammonia (R00524, EC 3.5.1.49). Catalysed by formamidase: TRAVEDRAFT_48950.

[Modules complete in this genome]
  Glyoxylate cycle (M00012)
  Glycine cleavage system (M00621)
